One subsystem of EMBL GEMs Solirubrum puertoriconensis MC1A, a genome-scale metabolic model of Solirubrum puertoriconensis MC1A: 10 reactions and 6 genes.
The model file names no subsystems; reactions are grouped by the subsystem or pathway that their identifiers have in BiGG, VMH, KEGG or MetaCyc, so a group may be only a fragment of its pathway.

reaction | equation | compartment | EC | gene rule | PMID
3-hydroxyisobutyryl-CoA hydrolase | H2O + (S)-3-Hydroxyisobutyryl-CoA -> CoA + H+ + 3-Hydroxy-2-methylpropanoate | cytosol | 3.1.2.4 | - | -
Acyl CoA dehydrogenase  isobutyryl CoA | O2 + 2 Isobutyryl-CoA -> 2 H2O + 2 2-Methylprop-2-enoyl-CoA | cytosol | 1.3.99.2 | WP_059072004.1 or WP_059072098.1 | -
Isoleucine transaminase | 2-Oxoglutarate + L-Isoleucine <-> (S)-3-Methyl-2-oxopentanoate + L-Glutamate | cytosol | 2.6.1.42 | WP_059069332.1 or WP_059072476.1 | -
Leucine transaminase | 2-Oxoglutarate + L-Leucine <-> 4-Methyl-2-oxopentanoate + L-Glutamate | cytosol | 2.6.1.67 | WP_059069332.1 or WP_059072476.1 | -
L leucine dehydrogenase | H2O + L-Leucine + NAD+ <-> 4-Methyl-2-oxopentanoate + H+ + NADH + Ammonium | cytosol | 1.4.1.9 | WP_059071730.1 | -
Valine transaminase | 2-Oxoglutarate + L-Valine <-> 3-Methyl-2-oxobutanoate + L-Glutamate | cytosol | 2.6.1.6 | WP_059069332.1 or WP_059072476.1 | -
Valine dehydrogenase | H2O + NAD+ + L-Valine <-> 3-Methyl-2-oxobutanoate + H+ + NADH + Ammonium | cytosol | 1.4.1.23, 1.4.1.9 | WP_059071730.1 | -
L-threonine deaminase | L-Threonine -> 2-Oxobutanoate + Ammonium | cytosol | 4.3.1.19 | WP_078062925.1 | -
2-aceto-2-hydroxybutanoate synthase | 2-Oxobutanoate + H+ + Pyruvate -> (S)-2-Aceto-2-hydroxybutanoate + CO2 | cytosol | 2.2.1.6 | - | -
Ketol-acid reductoisomerase (2-Acetolactate) | (S)-2-Aceto-2-hydroxybutanoate + H+ + NADPH <-> (R)-2,3-Dihydroxy-3-methylpentanoate + NADP+ | cytosol | 1.1.1.86 | - | -

Genes: WP_059072004.1, WP_059072098.1, WP_059069332.1, WP_059072476.1, WP_059071730.1, WP_078062925.1

Subsystem: Valine, leucine, and isoleucine metabolism